Cell cycle organisation > DNA replication > maturation > flap structure-specific endonuclease (FEN1)
Miscanthus sinensis, MapMan bin assignment (PLAZA 5.0)

Identifier: 13.2.4.2
Parent bin: Cell cycle organisation > DNA replication > maturation

Genes assigned to this bin (4):
Misin01G020000, Misin02G002800, Misin16G216100, Misin17G217500
